MapMan bin: Chromatin organisation > post-translational histone modification > PRC1 bifunctional histone ubiquitination and methylation reader complex > core components > modification writer component BMI1
Species: Malus domestica
Database: MapMan bin assignment (PLAZA 5.0)
Identifier: 12.3.6.1.1
Parent bin: Chromatin organisation > post-translational histone modification > PRC1 bifunctional histone ubiquitination and methylation reader complex > core components

Genes assigned to this bin (6):
MD04G1225500, MD05G1204700, MD10G1191800, MD12G1242500, MD13G1205400, MD16G1207100
